A KEGG organism pathway
Organism: Knoellia sp. S7-12 (Prokaryotes > Bacteria > Actinomycetota > Knoellia)
Derived from the reference map by orthology, which does not show that the pathway is active here.
Only part of this genome's gene assignments is listed here.

Reaction sequence 1 (genes listed for only part of it):
(1) Pantothenate => D-4'-Phosphopantothenate. ATP + Pantothenate <=> ADP + D-4'-Phosphopantothenate (R03018, EC 2.7.1.33). Catalysed by type I pantothenate kinase: coaA (V6K52_15700).
(2) D-4'-Phosphopantothenate => (R)-4'-Phosphopantothenoyl-L-cysteine. Reaction R04230 or R04231.
(3) (R)-4'-Phosphopantothenoyl-L-cysteine => Pantetheine 4'-phosphate. Reaction R03269.
(4) Pantetheine 4'-phosphate <=> Dephospho-CoA. ATP + Pantetheine 4'-phosphate <=> Diphosphate + Dephospho-CoA (R03035, EC 2.7.7.3). Catalysed by pantetheine-phosphate adenylyltransferase: coaD (V6K52_13645).
(5) Dephospho-CoA => CoA. ATP + Dephospho-CoA <=> ADP + CoA (R00130, EC 2.7.1.24). Catalysed by dephospho-CoA kinase: coaE (V6K52_09695).

Reaction sequence 2 (genes listed for only part of it):
(1) L-Valine <=> 3-Methyl-2-oxobutanoic acid. L-Valine + 2-Oxoglutarate <=> 3-Methyl-2-oxobutanoic acid + L-Glutamate (R01214, EC 2.6.1.42). Catalysed by branched-chain amino acid aminotransferase: V6K52_11075.
(2) 3-Methyl-2-oxobutanoic acid => 2-Dehydropantoate. 5,10-Methylenetetrahydrofolate + 3-Methyl-2-oxobutanoic acid + H2O <=> Tetrahydrofolate + 2-Dehydropantoate (R01226, EC 2.1.2.11). Catalysed by 3-methyl-2-oxobutanoate hydroxymethyltransferase: panB (V6K52_08795).
(3) 2-Dehydropantoate <=> (R)-Pantoate. Reaction R02472.
(4) New starting compound: L-Aspartate => beta-Alanine. L-Aspartate <=> beta-Alanine + CO2 (R00489, EC 4.1.1.11). Catalysed by aspartate 1-decarboxylase: panD (V6K52_04330).
(5) (R)-Pantoate + beta-Alanine => Pantothenate. ATP + (R)-Pantoate + beta-Alanine <=> AMP + Diphosphate + Pantothenate (R02473, EC 6.3.2.1). Catalysed by pantoate--beta-alanine ligase: panC (V6K52_04325).

Further reactions:
* 3-Aminopropanal => beta-Alanine. 3-Aminopropanal + NAD+ + H2O <=> beta-Alanine + NADH + H+ (R00904, EC 1.2.1.3). Catalysed by aldehyde dehydrogenase (NAD+): V6K52_14925.
* CoA + Apo-[acyl-carrier protein] => Acyl-carrier protein + Adenosine 3',5'-bisphosphate. CoA + Apo-[acyl-carrier protein] <=> Adenosine 3',5'-bisphosphate + Acyl-carrier protein (R01625, EC 2.7.8.-). Catalysed by 4'-phosphopantetheinyl transferase: V6K52_07260.
* Pyruvate => (S)-2-Acetolactate. (S)-2-Acetolactate + CO2 <=> 2 Pyruvate (R00226, EC 2.2.1.6). Catalysed by acetolactate synthase I/III small subunit: ilvN (V6K52_13935).
* (S)-2-Acetolactate => (R)-2,3-Dihydroxy-3-methylbutanoate. (R)-2,3-Dihydroxy-3-methylbutanoate + NADP+ <=> (S)-2-Acetolactate + NADPH + H+ (R04439, EC 1.1.1.86). Catalysed by ketol-acid reductoisomerase: ilvC (V6K52_13930).
* (R)-2,3-Dihydroxy-3-methylbutanoate => 3-Methyl-2-oxobutanoic acid. (R)-2,3-Dihydroxy-3-methylbutanoate <=> 3-Methyl-2-oxobutanoic acid + H2O (R04441, EC 4.2.1.9). Catalysed by dihydroxy-acid dehydratase: ilvD (V6K52_13965).
* Pantetheine => Pantetheine 4'-phosphate. ATP + Pantetheine <=> ADP + Pantetheine 4'-phosphate (R02971, EC 2.7.1.33). Catalysed by type I pantothenate kinase: coaA.
* N-((R)-Pantothenoyl)-L-cysteine => (R)-4'-Phosphopantothenoyl-L-cysteine. ATP + N-((R)-Pantothenoyl)-L-cysteine <=> ADP + (R)-4'-Phosphopantothenoyl-L-cysteine (R04391, EC 2.7.1.33). Catalysed by type I pantothenate kinase: coaA.

This pathway is Pantothenate and CoA biosynthesis - Knoellia sp. S7-12.
KEGG pathway kno00770
Class: Metabolism > Metabolism of cofactors and vitamins

Modules complete in this genome:
* Valine/isoleucine biosynthesis, pyruvate => valine / 2-oxobutanoate => isoleucine (M00019)
* Coenzyme A biosynthesis, pantothenate => CoA (M00120)
